Organism: Durio zibethinus
Source: MapMan bin assignment (PLAZA 5.0)

Class-I glucosidase I (2):
Duzib248G1376, Duzib251G0245

Alpha-1,4-fucosyltransferase (1):
Duzib177G0992

Class-II glucosidase II heterodimer (4):
Duzib106G1428, Duzib147G1350, Duzib150G0667, Duzib264G0377

Class-I alpha-mannosidase I (3):
Duzib150G1335, Duzib160G0933, Duzib235G1345

Class-II alpha-mannosidase II (2):
Duzib147G0134, Duzib264G0998

Subgroup 6 (2):
Duzib138G1954 Duzib211G0350

Beta-1,2-xylosyltransferase (2):
Duzib170G1061, Duzib213G0745

Alpha-1,3-fucosyltransferase (2):
Duzib132G0231, Duzib052G0281

Beta-1,3-galactosyltransferase (3):
Duzib147G0387, Duzib251G0819, Duzib187G1716

MapMan bin: Protein modification > glycosylation > N-linked glycosylation > complex N-glycan maturation
Identifier: 18.1.1.6
Parent bin: Protein modification > glycosylation > N-linked glycosylation
Child terms with annotated genes: Protein modification > glycosylation > N-linked glycosylation > complex N-glycan maturation > class-I glucosidase I (2); Protein modification > glycosylation > N-linked glycosylation > complex N-glycan maturation > alpha-1,4-fucosyltransferase (1); Protein modification > glycosylation > N-linked glycosylation > complex N-glycan maturation > class-II glucosidase II heterodimer (4); Protein modification > glycosylation > N-linked glycosylation > complex N-glycan maturation > class-I alpha-mannosidase I (3); Protein modification > glycosylation > N-linked glycosylation > complex N-glycan maturation > class-II alpha-mannosidase II (2); Protein modification > glycosylation > N-linked glycosylation > complex N-glycan maturation > N-acetylglucosaminyltransferase (GnT-II) (2); Protein modification > glycosylation > N-linked glycosylation > complex N-glycan maturation > beta-1,2-xylosyltransferase (2); Protein modification > glycosylation > N-linked glycosylation > complex N-glycan maturation > alpha-1,3-fucosyltransferase (2); Protein modification > glycosylation > N-linked glycosylation > complex N-glycan maturation > beta-1,3-galactosyltransferase (3)
